Methylamine degradation in Antarcticibacterium flavum

Class: One-carbon metabolism. Proteins placed by automatic annotation (unreviewed entries).

Other members. Genes: FHG64_06245 (A0A5B7X102)
